# Nutrient uptake > phosphorus assimilation > phosphate uptake > phosphate transporter trafficking factor (PHF1)

Organism: Magnolia biondii
Source: MapMan bin assignment (PLAZA 5.0)

Genes assigned to this bin (2):
- MBI01_g31368_MAGBIO
- MBI01_g19098_MAGBIO

Identifier: 25.3.2.3
Parent bin: Nutrient uptake > phosphorus assimilation > phosphate uptake
